Methylglyoxal degradation in Niveispirillum lacus

Class: Secondary metabolite metabolism. Proteins placed by automatic annotation (unreviewed entries).

Sub-pathway: (R)-lactate from methylglyoxal
Step 2 of 2: hydroxyacylglutathione hydrolase (EC 3.1.2.6). Genes: gloB (CHU95_10200, A0A255Z0K0)
  an S-(2-hydroxyacyl)glutathione + H2O = a 2-hydroxy carboxylate + glutathione + H(+) [RHEA:21864]
